A KEGG organism pathway
Organism: Syntrophomonas wolfei (Prokaryotes > Bacteria > Clostridia > Syntrophomonas)
The steps and any description are KEGG's general ones. This genome's genes are matched to them by orthology.

## Interactions and regulation (reference wiring, genes placed by orthology)
  Key: -> activation, -| inhibition, => induced expression, =| repressed expression, --- binding, -+- dissociation, ..> indirect effect, -/- lost interaction, ... state change.
  beta-Lactam antibiotics -| Swol_1109 [mrcA]; Swol_0489 [mrdA]/Swol_1638 [mrdA]; the complex of Swol_0176 [acrB]/Swol_1118 [acrB] + Swol_0175 [acrA]
  beta-Lactam antibiotics -> Swol_0431 [blaR1]
  Swol_0431 [blaR1] -| Swol_0429 [blaI]

## Genes
  Swol_0431: Antirepressor regulating drug resistance predicted signal transduction N-terminal membrane component-like protein [K02172]
  Swol_0429: transcriptional repressor, CopY family [K02171]
  Swol_0175: conserved hypothetical protein [K03585]
  Swol_0176: acriflavin resistance protein [K18138]
  Swol_1118: conserved hypothetical protein [K18138]
  Swol_1109: Peptidoglycan glycosyltransferase [K05366; EC 2.4.99.28, 3.4.16.4]
  Swol_0489: Peptidoglycan glycosyltransferase [K05515; EC 3.4.16.4]
  Swol_1638: peptidoglycan glycosyltransferase [K05515; EC 3.4.16.4]

This pathway is beta-Lactam resistance - Syntrophomonas wolfei.
KEGG pathway swo01501
Class: Human Diseases > Drug resistance: antimicrobial
